Nicotinate and nicotinamide metabolism in Pyrobaculum islandicum DSM 4184
Subsystem of KBase model GCF_000015205.1, a genome-scale metabolic model of Pyrobaculum islandicum DSM 4184. It holds 11 reactions and 9 genes.
The model file names no subsystems; reactions are grouped by the subsystem or pathway that their identifiers have in BiGG, VMH, KEGG or MetaCyc, so a group may be only a fragment of its pathway.

1. N-Ribosylnicotinamide:orthophosphate ribosyltransferase (rxn01646_c0), EC 2.4.2.1
   Phosphate + N-Ribosylnicotinamide <=> H+ + Nicotinamide + Ribose 1-phosphate  (cytosol)
   Genes: PISL_RS08090

2. Nicotinamide amidohydrolase (rxn00938_c0), EC 3.5.1.19, 3.5.1.4
   H2O + Nicotinamide => NH3 + Niacin  (cytosol)
   Genes: PISL_RS02110

3. Nicotinate D-ribonucleoside:orthophosphate ribosyltransferase (rxn01647_c0), EC 2.4.2.1
   Phosphate + Nicotinate D-ribonucleoside <=> H+ + Niacin + Ribose 1-phosphate  (cytosol)
   Genes: PISL_RS08090

4. Nicotinate D-ribonucleotide:diphosphate phosphoribosyltransferase (rxn01265_c0), EC 2.4.2.11
   PPi + Nicotinate ribonucleotide <=> PRPP + Niacin  (cytosol)
   Genes: PISL_RS01990

5. Nicotinate-nucleotide:pyrophosphate phosphoribosyltransferase (carboxylating) (rxn02402_c0), EC 2.4.2.19
   H+ + PRPP + Quinolinate => CO2 + PPi + Nicotinate ribonucleotide  (cytosol)

6. ATP:nicotinamide-nucleotide adenylyltransferase (rxn02155_c0), EC 2.7.7.1, 2.7.7.18
   ATP + Nicotinate ribonucleotide => PPi + Deamido-NAD  (cytosol)

7. deamido-NAD+:ammonia ligase (AMP-forming) (rxn00138_c0), EC 6.3.1.5, 6.3.5.1
   ATP + NH3 + Deamido-NAD => NAD + PPi + AMP + 2 H+  (cytosol)
   Genes: PISL_RS06690 and PISL_RS07455

8. ATP:nicotinamide-nucleotide adenylyltransferase (rxn00105_c0), EC 2.7.7.1, 2.7.7.18
   ATP + Nicotinamide ribonucleotide <=> NAD + PPi  (cytosol)
   Genes: PISL_RS04625 and PISL_RS08035

9. ATP:NAD+ 2'-phosphotransferase (rxn00077_c0), EC 2.7.1.23
   ATP + NAD <=> NADP + ADP + H+  (cytosol)
   Genes: PISL_RS03795 and PISL_RS10155

10. L-aspartate:oxygen oxidoreductase (rxn00338_c0), EC 1.4.3.16
   O2 + L-Aspartate => H2O2 + H+ + Iminoaspartate  (cytosol)

11. glycerone phosphate:iminosuccinate alkyltransferase (cyclizing) (rxn02988_c0), EC 2.5.1.72
   Glycerone-phosphate + Iminoaspartate => 2 H2O + Phosphate + Quinolinate  (cytosol)

Genes: PISL_RS02110, PISL_RS08090, PISL_RS04625, PISL_RS08035, PISL_RS01990, PISL_RS03795, PISL_RS10155, PISL_RS06690, PISL_RS07455